ORGLA07G0209600 targets
Oryza glaberrima, PlantRegMap

Genes with the motif in their promoter (518):
EPlOGLG00000000849, EPlOGLG00000000921, EPlOGLG00000001316, EPlOGLG00000001668, EPlOGLG00000001669, EPlOGLG00000002288, EPlOGLG00000002527, EPlOGLG00000002944, EPlOGLG00000003078, EPlOGLG00000004000, EPlOGLG00000004317, EPlOGLG00000004398, EPlOGLG00000004408, EPlOGLG00000004420, EPlOGLG00000004603, EPlOGLG00000004681, EPlOGLG00000004845, EPlOGLG00000004850, EPlOGLG00000005099, EPlOGLG00000005363, EPlOGLG00000005864, EPlOGLG00000005922, EPlOGLG00000006410, EPlOGLG00000006862, EPlOGLG00000007119,
EPlOGLG00000007147, EPlOGLG00000007423, EPlOGLG00000007494, EPlOGLG00000007804, EPlOGLG00000007869, EPlOGLG00000008100, EPlOGLG00000008106, EPlOGLG00000008201, EPlOGLG00000008280, EPlOGLG00000008720, EPlOGLG00000008997, EPlOGLG00000009413, EPlOGLG00000009523, EPlOGLG00000009867, EPlOGLG00000010115, EPlOGLG00000010153, EPlOGLG00000010227, EPlOGLG00000010905, EPlOGLG00000010941, EPlOGLG00000010959, EPlOGLG00000011096, EPlOGLG00000011150, EPlOGLG00000011286, EPlOGLG00000011294, EPlOGLG00000011316,
EPlOGLG00000011371, EPlOGLG00000011671, EPlOGLG00000012018, EPlOGLG00000012411, EPlOGLG00000012549, EPlOGLG00000012561, EPlOGLG00000012835, EPlOGLG00000013265, EPlOGLG00000013351, EPlOGLG00000013637, EPlOGLG00000013716, EPlOGLG00000013840, EPlOGLG00000014049, EPlOGLG00000014223, EPlOGLG00000014228, EPlOGLG00000014403, EPlOGLG00000014651, EPlOGLG00000014783, EPlOGLG00000014902, EPlOGLG00000014997, EPlOGLG00000015034, EPlOGLG00000015309, EPlOGLG00000015410, EPlOGLG00000015464, EPlOGLG00000015611,
EPlOGLG00000015683, EPlOGLG00000015743, EPlOGLG00000015761, EPlOGLG00000015767, EPlOGLG00000015853, EPlOGLG00000016217, EPlOGLG00000016442, EPlOGLG00000016514, EPlOGLG00000016595, EPlOGLG00000016667, EPlOGLG00000016959, EPlOGLG00000017309, EPlOGLG00000017381, EPlOGLG00000017408, EPlOGLG00000017413, EPlOGLG00000017441, EPlOGLG00000017642, EPlOGLG00000017670, EPlOGLG00000017678, EPlOGLG00000017734, EPlOGLG00000017904, EPlOGLG00000018453, EPlOGLG00000018652, EPlOGLG00000018992, EPlOGLG00000019446,
EPlOGLG00000019699, EPlOGLG00000019700, EPlOGLG00000019778, EPlOGLG00000020612, EPlOGLG00000020660, EPlOGLG00000021036, EPlOGLG00000021155, EPlOGLG00000021774, EPlOGLG00000022004, EPlOGLG00000022184, EPlOGLG00000022280, EPlOGLG00000022379, EPlOGLG00000022479, EPlOGLG00000022486, EPlOGLG00000022553, EPlOGLG00000022582, EPlOGLG00000022683, EPlOGLG00000022781, EPlOGLG00000022876, EPlOGLG00000022977, EPlOGLG00000023078, EPlOGLG00000023124, EPlOGLG00000023494, EPlOGLG00000023803, EPlOGLG00000024020,
EPlOGLG00000024457, EPlOGLG00000024674, EPlOGLG00000024694, EPlOGLG00000024695, EPlOGLG00000024696, EPlOGLG00000024697, EPlOGLG00000024698, EPlOGLG00000024699, EPlOGLG00000024705, EPlOGLG00000024709, EPlOGLG00000024727, EPlOGLG00000024733, EPlOGLG00000024743, EPlOGLG00000024745, EPlOGLG00000024746, EPlOGLG00000024756, EPlOGLG00000024757, EPlOGLG00000024758, EPlOGLG00000024759, EPlOGLG00000024760, EPlOGLG00000024761, EPlOGLG00000024763, EPlOGLG00000024764, EPlOGLG00000024765, EPlOGLG00000024766,
EPlOGLG00000024767, EPlOGLG00000024768, EPlOGLG00000024769, EPlOGLG00000024770, EPlOGLG00000024772, EPlOGLG00000024773, EPlOGLG00000024774, EPlOGLG00000024775, EPlOGLG00000024776, EPlOGLG00000024777, EPlOGLG00000024779, EPlOGLG00000024780, EPlOGLG00000024783, EPlOGLG00000024784, EPlOGLG00000024785, EPlOGLG00000024786, EPlOGLG00000024787, EPlOGLG00000024788, EPlOGLG00000024789, EPlOGLG00000024790, EPlOGLG00000024791, EPlOGLG00000024792, EPlOGLG00000024794, EPlOGLG00000024795, EPlOGLG00000024796,
EPlOGLG00000024797, EPlOGLG00000024798, EPlOGLG00000024799, EPlOGLG00000024800, EPlOGLG00000024801, EPlOGLG00000024802, EPlOGLG00000024804, EPlOGLG00000024805, EPlOGLG00000024806, EPlOGLG00000024807, EPlOGLG00000024808, EPlOGLG00000024809, EPlOGLG00000024810, EPlOGLG00000024811, EPlOGLG00000024812, EPlOGLG00000024814, EPlOGLG00000024815, EPlOGLG00000024816, EPlOGLG00000024817, EPlOGLG00000024818, EPlOGLG00000024819, EPlOGLG00000024820, EPlOGLG00000024821, EPlOGLG00000024822, EPlOGLG00000024823,
EPlOGLG00000024825, EPlOGLG00000024826, EPlOGLG00000024827, EPlOGLG00000024828, EPlOGLG00000024829, EPlOGLG00000024830, EPlOGLG00000024831, EPlOGLG00000024832, EPlOGLG00000024833, EPlOGLG00000024835, EPlOGLG00000024836, EPlOGLG00000024837, EPlOGLG00000024838, EPlOGLG00000024839, EPlOGLG00000024840, EPlOGLG00000024841, EPlOGLG00000024843, EPlOGLG00000024844, EPlOGLG00000024845, EPlOGLG00000024846, EPlOGLG00000024847, EPlOGLG00000024851, EPlOGLG00000024855, EPlOGLG00000024858, EPlOGLG00000024859,
EPlOGLG00000024860, EPlOGLG00000025103, EPlOGLG00000025292, EPlOGLG00000025413, EPlOGLG00000025636, EPlOGLG00000026039, EPlOGLG00000026309, EPlOGLG00000026409, EPlOGLG00000026623, EPlOGLG00000026652, EPlOGLG00000026808, EPlOGLG00000027229, EPlOGLG00000027630, EPlOGLG00000027632, EPlOGLG00000027772, EPlOGLG00000027773, EPlOGLG00000028335, EPlOGLG00000028835, EPlOGLG00000029052, EPlOGLG00000029064, EPlOGLG00000029404, EPlOGLG00000029424, EPlOGLG00000029587, EPlOGLG00000029828, EPlOGLG00000029833,
EPlOGLG00000029939, EPlOGLG00000029940, EPlOGLG00000030066, EPlOGLG00000030557, EPlOGLG00000030583, EPlOGLG00000030671, EPlOGLG00000030677, EPlOGLG00000030678, EPlOGLG00000030679, EPlOGLG00000030681, EPlOGLG00000030682, EPlOGLG00000030683, EPlOGLG00000030684, EPlOGLG00000030762, EPlOGLG00000031122, EPlOGLG00000031193, EPlOGLG00000031767, EPlOGLG00000031798, EPlOGLG00000033000, EPlOGLG00000033194, EPlOGLG00000033264, EPlOGLG00000033857, EPlOGLG00000033871, EPlOGLG00000034111, EPlOGLG00000034172,
EPlOGLG00000034354, EPlOGLG00000034581, EPlOGLG00000035100, EPlOGLG00000035101, EPlOGLG00000036211, EPlOGLG00000036212, EPlOGLG00000036221, EPlOGLG00000036256, EPlOGLG00000036364, EPlOGLG00000036418, EPlOGLG00000036950, EPlOGLG00000037085, EPlOGLG00000037635, EPlOGLG00000037803, EPlOGLG00000037842, EPlOGLG00000037847, EPlOGLG00000037848, EPlOGLG00000037968, EPlOGLG00000038140, EPlOGLG00000038471, EPlOGLG00000038581, EPlOGLG00000038672, EPlOGLG00000039137, EPlOGLG00000039511, EPlOGLG00000039583,
EPlOGLG00000039605, EPlOGLG00000039689, EPlOGLG00000039779, EPlOGLG00000040287, EPlOGLG00000040320, EPlOGLG00000040924, EPlOGLG00000040926, EPlOGLG00000041128, ORGLA01G0006500, ORGLA01G0019000, ORGLA01G0020500, ORGLA01G0023200, ORGLA01G0023300, ORGLA01G0049400, ORGLA01G0058300, ORGLA01G0080800, ORGLA01G0102000, ORGLA01G0113700, ORGLA01G0119500, ORGLA01G0122200, ORGLA01G0137300, ORGLA01G0156700, ORGLA01G0194800, ORGLA01G0229500, ORGLA01G0243400,
ORGLA01G0254600, ORGLA01G0257700, ORGLA01G0272500, ORGLA01G0276200, ORGLA01G0277600, ORGLA01G0303000, ORGLA01G0324200, ORGLA01G0330100, ORGLA01G0336400, ORGLA01G0356100, ORGLA01G0380800, ORGLA01G0383100, ORGLA01G0385000, ORGLA01G0385100, ORGLA01G0385800, ORGLA01G0392700, ORGLA01G0396200, ORGLA02G0018600, ORGLA02G0034200, ORGLA02G0034300, ORGLA02G0035900, ORGLA02G0040800, ORGLA02G0059100, ORGLA02G0087600, ORGLA02G0092200,
ORGLA02G0101800, ORGLA02G0102000, ORGLA02G0148700, ORGLA02G0151300, ORGLA02G0165500, ORGLA02G0168900, ORGLA02G0193200, ORGLA02G0199100, ORGLA02G0246800, ORGLA02G0270300, ORGLA02G0272900, ORGLA02G0287300, ORGLA02G0300900, ORGLA02G0329600, ORGLA02G0342800, ORGLA02G0344500, ORGLA03G0014400, ORGLA03G0042300, ORGLA03G0043300, ORGLA03G0046300, ORGLA03G0057300, ORGLA03G0059800, ORGLA03G0095200, ORGLA03G0103200, ORGLA03G0109900,
ORGLA03G0129400, ORGLA03G0147300, ORGLA03G0169100, ORGLA03G0176200, ORGLA03G0186500, ORGLA03G0217200, ORGLA03G0217500, ORGLA03G0243800, ORGLA03G0263100, ORGLA03G0280700, ORGLA03G0283900, ORGLA03G0287700, ORGLA03G0298100, ORGLA03G0316800, ORGLA03G0316900, ORGLA03G0321000, ORGLA03G0375800, ORGLA03G0376200, ORGLA03G0408800, ORGLA03G0412000, ORGLA03G0412100, ORGLA03G0417400, ORGLA04G0004000, ORGLA04G0007600, ORGLA04G0047900,
ORGLA04G0068500, ORGLA04G0129100, ORGLA04G0136000, ORGLA04G0149600, ORGLA04G0153400, ORGLA04G0163900, ORGLA04G0188700, ORGLA04G0202400, ORGLA04G0214600, ORGLA04G0217700, ORGLA05G0035200, ORGLA05G0067200, ORGLA05G0072000, ORGLA05G0145200, ORGLA05G0147500, ORGLA05G0147900, ORGLA05G0149000, ORGLA05G0184600, ORGLA05G0193600, ORGLA05G0198100, ORGLA05G0214600, ORGLA05G0243800, ORGLA05G0244000, ORGLA06G0047500, ORGLA06G0057200,
ORGLA06G0057400, ORGLA06G0057500, ORGLA06G0081700, ORGLA06G0149600, ORGLA06G0189400, ORGLA06G0199100, ORGLA06G0200300, ORGLA06G0227000, ORGLA06G0235000, ORGLA06G0265600, ORGLA06G0273500, ORGLA06G0282000, ORGLA07G0003300, ORGLA07G0021500, ORGLA07G0059800, ORGLA07G0065300, ORGLA07G0130700, ORGLA07G0164900, ORGLA07G0166300, ORGLA07G0175200, ORGLA07G0179700, ORGLA07G0196200, ORGLA07G0222000, ORGLA08G0018900, ORGLA08G0030700,
ORGLA08G0033300, ORGLA08G0034400, ORGLA08G0040300, ORGLA08G0087900, ORGLA08G0110100, ORGLA08G0123900, ORGLA08G0127300, ORGLA08G0130400, ORGLA08G0141300, ORGLA08G0148200, ORGLA08G0150400, ORGLA08G0157300, ORGLA08G0157700, ORGLA08G0163100, ORGLA08G0173300, ORGLA08G0176900, ORGLA08G0180800, ORGLA08G0196000, ORGLA08G0199800, ORGLA08G0211500, ORGLA08G0222100, ORGLA08G0231600, ORGLA08G0232700, ORGLA09G0010300, ORGLA09G0016700,
ORGLA09G0022800, ORGLA09G0022900, ORGLA09G0057300, ORGLA09G0074300, ORGLA09G0085100, ORGLA09G0092700, ORGLA09G0133900, ORGLA09G0151300, ORGLA09G0152400, ORGLA09G0165100, ORGLA09G0173400, ORGLA10G0014100, ORGLA10G0057300, ORGLA10G0072100, ORGLA10G0078900, ORGLA10G0101500, ORGLA10G0115600, ORGLA10G0131000, ORGLA10G0136400, ORGLA10G0139400, ORGLA10G0139500, ORGLA10G0147900, ORGLA10G0165300, ORGLA11G0066400, ORGLA11G0116600,
ORGLA11G0159000, ORGLA11G0159200, ORGLA11G0175000, ORGLA12G0008400, ORGLA12G0023000, ORGLA12G0034100, ORGLA12G0046400, ORGLA12G0059400, ORGLA12G0081100, ORGLA12G0131700, ORGLA12G0139400, ORGLA12G0141100, ORGLA12G0141500, ORGLA12G0148100, ORGLA12G0164500, ORGLA12G0199400, ORGLA12G0201400, ORGLA12G0206500
